A KEGG organism pathway
Organism: Halapricum salinum (Prokaryotes > Archaea > Methanobacteriota > Halapricum)
Derived from the reference map by orthology, which does not show that the pathway is active here.

Reactions:
* L-Aspartate => 4-Phospho-L-aspartate. ATP + L-Aspartate <=> ADP + 4-Phospho-L-aspartate (R00480, EC 2.7.2.4). Catalysed by aspartate kinase: DV733_06980.
* Pyruvate + L-Aspartate 4-semialdehyde => (2S,4S)-4-Hydroxy-2,3,4,5-tetrahydrodipicolinate. L-Aspartate 4-semialdehyde + Pyruvate <=> (2S,4S)-4-Hydroxy-2,3,4,5-tetrahydrodipicolinate + H2O (R10147, EC 4.3.3.7). Catalysed by 4-hydroxy-tetrahydrodipicolinate synthase: DV733_02025.
* (2S,4S)-4-Hydroxy-2,3,4,5-tetrahydrodipicolinate => 2,3,4,5-Tetrahydrodipicolinate. 2,3,4,5-Tetrahydrodipicolinate + NAD+ + H2O <=> (2S,4S)-4-Hydroxy-2,3,4,5-tetrahydrodipicolinate + NADH + H+ (R04198, EC 1.17.1.8). Catalysed by 4-hydroxy-tetrahydrodipicolinate reductase: dapB (DV733_02020).
* (2S,4S)-4-Hydroxy-2,3,4,5-tetrahydrodipicolinate => 2,3,4,5-Tetrahydrodipicolinate. 2,3,4,5-Tetrahydrodipicolinate + NADP+ + H2O <=> (2S,4S)-4-Hydroxy-2,3,4,5-tetrahydrodipicolinate + NADPH + H+ (R04199, EC 1.17.1.8). Catalysed by 4-hydroxy-tetrahydrodipicolinate reductase: dapB.

Other genes on the map:
* asd (DV733_14930): aspartate-semialdehyde dehydrogenase [K00133; EC 1.2.1.11]

The pathway described above: Monobactam biosynthesis - Halapricum salinum
KEGG pathway hsn00261
Class: Metabolism > Biosynthesis of other secondary metabolites

Monobactams are beta-lactam antibiotics containing a monocyclic beta-lactam nucleus, which is structurally different from penicillin and cephalosporin core structures with another fused ring. This diagram shows biosynthesis of nocardicin A, a naturally occurring monobactam, via the pentapeptide formed by condensation of L-4-hydroxyphenylglycine (L-pHPG), L-arginine and L-serine. Other naturally occurring monobactams are also shown but the biosynthetic pathway is not yet fully characterized. Sulfazecin and other 3-aminomonobactamic acid derivatives are derived from serine or threonine, and tabtoxinine-beta-lactam is a phytotoxin. Aztreonam, a synthetic monobactam originally isolated as SQ 26,180 from Chromobacterium violaceum, is the first clinically used monobactam.
